# Caffeine metabolism - Trachemys scripta elegans (red-eared slider)
KEGG pathway tst00232
Organism: Trachemys scripta elegans (red-eared slider) (Eukaryotes > Animals > Reptiles > Testudines)
Projected from a reference pathway through KEGG orthologs, so not all of it need apply to this organism.
Class: Metabolism > Biosynthesis of other secondary metabolites

Reactions:
- 1-Methylxanthine => 1-Methyluric acid. 1-Methylxanthine + H2O + Oxygen <=> 1-Methyluric acid + Hydrogen peroxide (R07942, EC 1.17.3.2). Catalysed by xanthine dehydrogenase/oxidase: XDH (117874524).
- 1,3,7-Trimethyluric acid => 3,6,8-Trimethylallantoin. 1,3,7-Trimethyluric acid + Oxygen + 2 H2O <=> 3,6,8-Trimethylallantoin + CO2 + Hydrogen peroxide (R07981, EC 1.7.3.3). Catalysed by urate oxidase: 117882030, 117882031.
- 1,7-Dimethylxanthine <=> 5-Acetylamino-6-formylamino-3-methyluracil (R07940, EC 2.3.1.5). Catalysed by arylamine N-acetyltransferase: 117886635, 117886745.
- 1,7-Dimethylxanthine => 1,7-Dimethyluric acid. 1,7-Dimethylxanthine + Oxygen + H2O <=> 1,7-Dimethyluric acid + Hydrogen peroxide (R07977, EC 1.17.3.2). Catalysed by xanthine dehydrogenase/oxidase: XDH.
- Theobromine => 3,7-Dimethyluric acid. Theobromine + H2O + Oxygen <=> 3,7-Dimethyluric acid + Hydrogen peroxide (R07978, EC 1.17.3.2). Catalysed by xanthine dehydrogenase/oxidase: XDH.
- 7-Methylxanthine => 7-Methyluric acid. 7-Methylxanthine + Oxygen + H2O <=> 7-Methyluric acid + Hydrogen peroxide (R07979, EC 1.17.3.2). Catalysed by xanthine dehydrogenase/oxidase: XDH.
